flrt1
Organism: Xenopus tropicalis

Receptors in cell-cell communication lists:
adgrl1: listed by ConnectomeDB2025; inferred from the human pair; PMID 22405201
adgrl3: listed by ConnectomeDB2025; inferred from the human pair; PMID 22405201
unc5b: listed by ConnectomeDB2025; inferred from the human pair; PMID 21673655, 26633812
unc5c: listed by ConnectomeDB2025; inferred from the human pair; PMID 26633812
unc5d: listed by ConnectomeDB2025; inferred from the human pair; PMID 26633812